Phytohormone action > abscisic acid > conjugation and degradation > abscisic acid hydroxylase
Daucus carota, MapMan bin assignment (PLAZA 5.0)

Identifier: 11.1.3.2
Parent bin: Phytohormone action > abscisic acid > conjugation and degradation

Genes assigned to this bin (8):
DCAR_007859, DCAR_005959, DCAR_007436, DCAR_004535, DCAR_020928, DCAR_001628, DCAR_000714, DCAR_010896
